A KEGG organism pathway
Organism: Candidatus Syntrophocurvum alkaliphilum (Prokaryotes > Bacteria > Clostridia > Syntrophocurvum)
The steps and any description are KEGG's general ones. This genome's genes are matched to them by orthology.

Genes
SYNTR_1894: Undecaprenyl-phosphate alpha-N-acetylglucosaminyl 1-phosphate transferase [K02851; EC 2.7.8.33, 2.7.8.35]
SYNTR_0387: Phospho-N-acetylmuramoyl-pentapeptide-transferase [K02851; EC 2.7.8.33, 2.7.8.35]
SYNTR_1528: Glycosyltransferase [K20999]
SYNTR_2160: Serine acetyltransferase [K00640; EC 2.3.1.30]

Name of this pathway: Exopolysaccharide biosynthesis - Candidatus Syntrophocurvum alkaliphilum
KEGG pathway salq00543
Class: Metabolism > Glycan biosynthesis and metabolism

Extracellular polysaccharides or exopolysaccharides (EPS) are diverse macromolecules synthesized by microorganisms and secreted into the surrounding environment. Major parts of biofilms for bacterial communities are formed by exopolysaccharides, such as colonic acid, alginate, Psl polysaccharide, poly-N-acetyl-glucosamine and vibrio polysaccharide. Other examples of EPSs include amylovoran and stewartan in plant-pathogenic bacteria, as well as industrially used xanthan.
